RNA processing > RNA 3'-end polyadenylation > poly(A) RNA polymerase regulatory protein
Arabidopsis thaliana, MapMan bin assignment (Mercator4 X4, Ensembl Plants 39)

Identifier: 16.2.2
Parent bin: RNA processing > RNA 3'-end polyadenylation

Genes assigned to this bin (2):
- AT5G10350 (RNA-binding (RRM/RBD/RNP motifs) family protein)
- PABN1 (polyadenylate-binding protein 1)
